D-ribose degradation in Alkalibacterium gilvum

Class: Carbohydrate metabolism. Proteins placed by automatic annotation (unreviewed entries).

Sub-pathway: D-ribose 5-phosphate from beta-D-ribopyranose
Step 1 of 2: D-ribose pyranase (EC 5.4.99.62). Genes: rbsD (SAMN04488113_10927, A0A1H6SPM9)
  beta-D-ribopyranose = beta-D-ribofuranose [RHEA:25432]
Step 2 of 2: ribokinase (EC 2.7.1.15). Genes: rbsK (SAMN04488113_10928, A0A1H6SLJ7)
  D-ribose + ATP = D-ribose 5-phosphate + ADP + H(+) [RHEA:13697]
